LOC105052876 targets
Elaeis guineensis, PlantRegMap

Product: squamosa promoter-binding-like protein 15
Method: promoter scan with the factor's binding motif, no further support

Genes with the motif in their promoter (158):
atpA, LOC105032338, LOC105032348, LOC105032365, LOC105032462, LOC105032524, LOC105032653, LOC105032764, LOC105032820, LOC105032840, LOC105032854, LOC105033008, LOC105033118, LOC105033442, LOC105033456, LOC105033497, LOC105034526, LOC105034673, LOC105035012, LOC105035061, LOC105035086, LOC105035096, LOC105035106, LOC105035139, LOC105035580,
LOC105035601, LOC105035691, LOC105035718, LOC105035935, LOC105035966, LOC105035991, LOC105036063, LOC105036163, LOC105036465, LOC105036519, LOC105037834, LOC105038533, LOC105038783, LOC105039174, LOC105039231, LOC105039233, LOC105039253, LOC105039330, LOC105039369, LOC105039506, LOC105039553, LOC105039895, LOC105039947, LOC105040571, LOC105040625,
LOC105040876, LOC105041166, LOC105041190, LOC105041350, LOC105041352, LOC105041367, LOC105041672, LOC105041848, LOC105042391, LOC105042553, LOC105042559, LOC105042690, LOC105042809, LOC105042916, LOC105043411, LOC105043498, LOC105043801, LOC105044360, LOC105044657, LOC105044784, LOC105045368, LOC105045402, LOC105045404, LOC105045904, LOC105046279,
LOC105046646, LOC105046686, LOC105047005, LOC105047032, LOC105047178, LOC105047197, LOC105047582, LOC105047727, LOC105047745, LOC105047752, LOC105048467, LOC105048835, LOC105049327, LOC105049432, LOC105049528, LOC105049570, LOC105049578, LOC105049741, LOC105049774, LOC105049844, LOC105049857, LOC105050291, LOC105050373, LOC105050788, LOC105051303,
LOC105051761, LOC105051831, LOC105052098, LOC105052110, LOC105052184, LOC105052454, LOC105052455, LOC105052496, LOC105052568, LOC105052694, LOC105053088, LOC105053272, LOC105053427, LOC105053501, LOC105053796, LOC105053867, LOC105053878, LOC105053948, LOC105054245, LOC105055624, LOC105055792, LOC105055887, LOC105056024, LOC105056052, LOC105056302,
LOC105056555, LOC105056571, LOC105056632, LOC105056997, LOC105057371, LOC105057400, LOC105057503, LOC105057583, LOC105057605, LOC105057714, LOC105057783, LOC105057820, LOC105057826, LOC105057846, LOC105058530, LOC105058588, LOC105058644, LOC105058698, LOC105058741, LOC105058813, LOC105058869, LOC105058991, LOC105059106, LOC105059362, LOC105059688,
LOC105060083, LOC105060131, LOC105060565, LOC105060566, LOC105061526, LOC105061565, ndhI, trnV-GAC
